Organism: Pontibacter diazotrophicus. Proteins placed by automatic annotation (unreviewed entries).

Sub-pathway: malonyl-CoA from acetyl-CoA
Step 1 of 1: biotin carboxylase (EC 6.3.4.14). Genes: accC (DXT99_02260, A0A3D8LGX6)
  N(6)-biotinyl-L-lysyl-[protein] + hydrogencarbonate + ATP = N(6)-carboxybiotinyl-L-lysyl-[protein] + ADP + phosphate + H(+) [RHEA:13501]
Step 1 of 1: acetyl-CoA carboxytransferase (EC 2.1.3.15). Genes: accD (DXT99_20805, A0A3D8L771), accA (DXT99_12900, A0A3D8LC36)
  N(6)-carboxybiotinyl-L-lysyl-[protein] + acetyl-CoA = N(6)-biotinyl-L-lysyl-[protein] + malonyl-CoA [RHEA:54728]

Not placed at a step:
Other members. Genes: accC (DXT99_12765, A0A3D8LBL6)

Pathway: malonyl-CoA biosynthesis (lipid metabolism) in Pontibacter diazotrophicus.
